Ligases: forming nitrogen-metal bonds (EC 6.6) in the metabolic network bigg_iJN746 of Pseudomonas putida (strain ATCC 47054 / DSM 6125 / CFBP 8728 / NCIMB 11950 / KT2440)

- Cobaltochelatase (COCHL): ATP + Hydrogenobyrinate a,c diamide + Co(2+) + H2O => ADP + Cob(II)yrinate a,c diamide + phosphate [cytoplasm]. Genes: PP_3507. EC 6.6.1.2
